Pantothenate and CoA biosynthesis - Methylibium sp. Pch-M
KEGG pathway metp00770
Organism: Methylibium sp. Pch-M (Prokaryotes > Bacteria > Betaproteobacteria > Methylibium)
Genes are placed on KEGG's reference pathway by orthology. The organism may not use every step.
Class: Metabolism > Metabolism of cofactors and vitamins

Pantothenate biosynthesis, valine/L-aspartate => pantothenate (module M00119, complete in this genome):
(1) L-Valine <=> 3-Methyl-2-oxobutanoic acid. L-Valine + 2-Oxoglutarate <=> 3-Methyl-2-oxobutanoic acid + L-Glutamate (R01214, EC 2.6.1.42). Catalysed by branched-chain amino acid aminotransferase: C1M51_07610.
(2) 3-Methyl-2-oxobutanoic acid => 2-Dehydropantoate. 5,10-Methylenetetrahydrofolate + 3-Methyl-2-oxobutanoic acid + H2O <=> Tetrahydrofolate + 2-Dehydropantoate (R01226, EC 2.1.2.11). Catalysed by 3-methyl-2-oxobutanoate hydroxymethyltransferase: panB (C1M51_02375), panB (C1M51_13035).
(3) 2-Dehydropantoate <=> (R)-Pantoate. (R)-Pantoate + NADP+ <=> 2-Dehydropantoate + NADPH + H+ (R02472, EC 1.1.1.169). Catalysed by 2-dehydropantoate 2-reductase: C1M51_01420, C1M51_11245, C1M51_16530.
(4) New starting compound: L-Aspartate => beta-Alanine. L-Aspartate <=> beta-Alanine + CO2 (R00489, EC 4.1.1.11). Catalysed by aspartate 1-decarboxylase: C1M51_07695.
(5) (R)-Pantoate + beta-Alanine => Pantothenate. ATP + (R)-Pantoate + beta-Alanine <=> AMP + Diphosphate + Pantothenate (R02473, EC 6.3.2.1). Catalysed by pantoate--beta-alanine ligase: C1M51_02380.

Coenzyme A biosynthesis, pantothenate => CoA (module M00120, complete in this genome):
(1) Pantothenate => D-4'-Phosphopantothenate. ATP + Pantothenate <=> ADP + D-4'-Phosphopantothenate (R03018, EC 2.7.1.33). Catalysed by type III pantothenate kinase: C1M51_06780.
(2) D-4'-Phosphopantothenate => (R)-4'-Phosphopantothenoyl-L-cysteine. CTP + D-4'-Phosphopantothenate + L-Cysteine <=> CMP + Diphosphate + (R)-4'-Phosphopantothenoyl-L-cysteine (R04231, EC 6.3.2.5). Catalysed by phosphopantothenoylcysteine decarboxylase / phosphopantothenate---cysteine ligase: coaBC (C1M51_15260).
(3) (R)-4'-Phosphopantothenoyl-L-cysteine => Pantetheine 4'-phosphate. (R)-4'-Phosphopantothenoyl-L-cysteine <=> Pantetheine 4'-phosphate + CO2 (R03269, EC 4.1.1.36). Catalysed by phosphopantothenoylcysteine decarboxylase / phosphopantothenate---cysteine ligase: coaBC.
(4) Pantetheine 4'-phosphate <=> Dephospho-CoA. ATP + Pantetheine 4'-phosphate <=> Diphosphate + Dephospho-CoA (R03035, EC 2.7.7.3). Catalysed by pantetheine-phosphate adenylyltransferase: C1M51_05740.
(5) Dephospho-CoA => CoA. ATP + Dephospho-CoA <=> ADP + CoA (R00130, EC 2.7.1.24). Catalysed by dephospho-CoA kinase: C1M51_11695.

Further reactions:
* 3-Aminopropanal => beta-Alanine. 3-Aminopropanal + NAD+ + H2O <=> beta-Alanine + NADH + H+ (R00904, EC 1.2.1.3). Catalysed by aldehyde dehydrogenase (NAD+): C1M51_15225.
* CoA + Apo-[acyl-carrier protein] => Acyl-carrier protein + Adenosine 3',5'-bisphosphate. CoA + Apo-[acyl-carrier protein] <=> Adenosine 3',5'-bisphosphate + Acyl-carrier protein (R01625, EC 2.7.8.7, 2.7.8.-). Catalysed by holo-[acyl-carrier protein] synthase: C1M51_12400; 4'-phosphopantetheinyl transferase: C1M51_01515.
* Pyruvate => (S)-2-Acetolactate. (S)-2-Acetolactate + CO2 <=> 2 Pyruvate (R00226, EC 2.2.1.6). Catalysed by acetolactate synthase I/II/III large subunit: C1M51_17165, C1M51_00420; acetolactate synthase I/III small subunit: C1M51_17170.
* (S)-2-Acetolactate => (R)-2,3-Dihydroxy-3-methylbutanoate. (R)-2,3-Dihydroxy-3-methylbutanoate + NADP+ <=> (S)-2-Acetolactate + NADPH + H+ (R04439, EC 1.1.1.86). Catalysed by ketol-acid reductoisomerase: C1M51_17175.
* (R)-2,3-Dihydroxy-3-methylbutanoate => 3-Methyl-2-oxobutanoic acid. (R)-2,3-Dihydroxy-3-methylbutanoate <=> 3-Methyl-2-oxobutanoic acid + H2O (R04441, EC 4.2.1.9). Catalysed by dihydroxy-acid dehydratase: C1M51_08140, ilvD (C1M51_01285).
* 3-Ureidopropionate => beta-Alanine. 3-Ureidopropionate + H2O <=> beta-Alanine + CO2 + Ammonia (R00905, EC 3.5.1.6). Catalysed by beta-ureidopropionase / N-carbamoyl-L-amino-acid hydrolase: uraD (C1M51_13000).
* Pantetheine => Pantetheine 4'-phosphate. ATP + Pantetheine <=> ADP + Pantetheine 4'-phosphate (R02971, EC 2.7.1.33). Catalysed by type III pantothenate kinase: C1M51_06780.
* N-((R)-Pantothenoyl)-L-cysteine => (R)-4'-Phosphopantothenoyl-L-cysteine. ATP + N-((R)-Pantothenoyl)-L-cysteine <=> ADP + (R)-4'-Phosphopantothenoyl-L-cysteine (R04391, EC 2.7.1.33). Catalysed by type III pantothenate kinase: C1M51_06780.

Compounds on the reference map, across all species:
CoA; Pyruvate; L-Aspartate; Adenosine 3',5'-bisphosphate; L-Cysteine; beta-Alanine; Uracil; 3-Methyl-2-oxobutanoic acid; L-Valine; Acyl-carrier protein; 5,6-Dihydrouracil; (R)-Pantoate; Spermine; Pantetheine; Pantothenate; Dephospho-CoA; 2-Dehydropantoate; (R)-4-Dehydropantoate; (R)-3,3-Dimethylmalate; Pantetheine 4'-phosphate; 3-Ureidopropionate; D-4'-Phosphopantothenate; Apo-[acyl-carrier protein]; N-((R)-Pantothenoyl)-L-cysteine; (R)-2,3-Dihydroxy-3-methylbutanoate; (R)-4'-Phosphopantothenoyl-L-cysteine; 3-Aminopropanal; Pantothenol; (S)-2-Acetolactate; (R)-4-Phosphopantoate

Modules complete in this genome:
* Valine/isoleucine biosynthesis, pyruvate => valine / 2-oxobutanoate => isoleucine (M00019)
* Pantothenate biosynthesis, valine/L-aspartate => pantothenate (M00119)
* Coenzyme A biosynthesis, pantothenate => CoA (M00120)

Related pathways:
* Glycolysis / Gluconeogenesis; Pyrimidine metabolism; Alanine, aspartate and glutamate metabolism; Cysteine and methionine metabolism; Arginine and proline metabolism; beta-Alanine metabolism; Propanoate metabolism
